Organism: Kribbella jiaozuonensis. Proteins placed by automatic annotation (unreviewed entries).

Member: assimilatory sulfite reductase (ferredoxin) (EC 1.8.7.1). Genes: nirB (FDA38_05010, A0A4U3M0I1)
  hydrogen sulfide + 6 oxidized [2Fe-2S]-[ferredoxin] + 3 H2O = sulfite + 6 reduced [2Fe-2S]-[ferredoxin] + 7 H(+) [RHEA:23132]

Pathway: nitrate reduction (assimilation) (nitrogen metabolism) in Kribbella jiaozuonensis.
